Gut microbiome atlas model msp_0420: Peptidoglycan biosynthesis
Organism: unclassified Ruminococcus (metagenomic species pangenome msp_0420)
7 reactions.
The model file names no subsystems; reactions are grouped by the subsystem or pathway that their identifiers have in BiGG, VMH, KEGG or MetaCyc, so a group may be only a fragment of its pathway.

reaction | equation | compartment | EC | gene rule | PMID
rxn03140: UDP-N-acetylmuramoyl-L-alanyl-D-glutamyl-L-lysine:alanyl-D-alanine | ATP + Ala-Ala + UDP-N-acetylmuramoyl-L-alanyl-D-glutamyl-L-lysine → ADP + Phosphate + H+ + UDP-N-acetylmuramoyl-L-alanyl-D-glutamyl-L-lysyl-D-alanyl-D-alanine | cytosol | 6.3.2.10 | - | -
rxn03901: Undecaprenyl-diphosphate phosphohydrolase | H2O + Bactoprenyl diphosphate → Phosphate + H+ + Undecaprenylphosphate | cytosol | 3.6.1.27 | - | -
rxn03903: UDPMurAc(oyl-L-Ala-D-gamma-Glu-L-Lys-D-Ala-D-Ala):undecaprenyl- | Undecaprenylphosphate + UDPMurAc(oyl-L-Ala-D-gamma-Glu-L-Lys-D-Ala-D-Ala) ⇌ UMP + MurAc(oyl-L-Ala-D-gamma-Glu-L-Lys-D-Ala-D-Ala)-diphospho- undecaprenol | cytosol | 2.7.8.13 | - | -
rxn03904: UDPMurAc(oyl-L-Ala-D-gamma-Glu-L-Lys-D-Ala-D-Ala):undecaprenyl- | Undecaprenylphosphate + UDP-N-acetylmuramoyl-L-alanyl-D-glutamyl-6-carboxy-L-lysyl-D-alanyl- D-alanine ⇌ UMP + Undecaprenyl-diphospho-N-acetylmuramoyl-L-alanyl-D-glutamyl-meso-2-6-diaminopimeloyl-D-alanyl-D-alanine | cytosol | 2.7.8.13 | - | -
rxn03408: UDP-N-acetylglucosamine-N-acetylmuramyl-(pentapeptide)pyrophosphoryl-undecaprenol N-acetylglucosamine transferase | UDP-N-acetylglucosamine + Undecaprenyl-diphospho-N-acetylmuramoyl-L-alanyl-D-glutamyl-meso-2-6-diaminopimeloyl-D-alanyl-D-alanine ⇌ UDP + Undecaprenyl-diphospho-N-acetylmuramoyl--N-acetylglucosamine-L-ala-D-glu-meso-2-6-diaminopimeloyl-D-ala-D-ala | cytosol | 2.4.1.227 | - | -
rxn03933: UDP-N-acetylglucosamine-N-acetylmuramyl-(pentapeptide)pyrophosphoryl-undecaprenol N-acetylglucosamine transferase | UDP-N-acetylglucosamine + MurAc(oyl-L-Ala-D-gamma-Glu-L-Lys-D-Ala-D-Ala)-diphospho- undecaprenol ⇌ UDP + Undecaprenyl-diphospho-N-acetylmuramoyl-(N-acetylglucosamine)-L-alanyl-gamma-D-glutamyl-L-lysyl-D-alanyl-D-alanine | cytosol | 2.4.1.227 | - | -
rxn03407: Undecaprenyl-diphospho-N-acetylmuramoyl-(N-acetylglucosamine)- | ATP + NH3 + Undecaprenyl-diphospho-N-acetylmuramoyl-(N-acetylglucosamine)-L-alanyl-gamma-D-glutamyl-L-lysyl-D-alanyl-D-alanine → ADP + Phosphate + H+ + Undecaprenyl-diphospho-N-acetylmuramoyl-(N-acetylglucosamine)-L-alanyl-D-isoglutaminyl-L-lysyl-D-alanyl-D-alanine | cytosol | 6.3.1.2 | - | -